A KEGG organism pathway
Organism: Lentzea sp. JNUCC 0626 (Prokaryotes > Bacteria > Actinomycetota > Lentzea)
Projected from a reference pathway through KEGG orthologs, so not all of it need apply to this organism.
Only part of this genome's gene assignments is listed here.

Genes
mmuM (JNUCC0626_03845): homocysteine S-methyltransferase [K00547; EC 2.1.1.10]

The pathway described above: Folate transport and metabolism - Lentzea sp. JNUCC 0626
KEGG pathway lent04981
Class: Organismal Systems > Digestive system
